UDP-α-D-galacturonate biosynthesis I (from UDP-D-glucuronate)

Organism: Zea mays
Source: CornCyc table of 20230103 (computationally predicted pathway/genome database)

Identifier: PWY-4861
Synonyms: UDP-galacturonic acid biosynthesis; UDP-GalA biosynthesis; UDP-D-galacturonate biosynthesis I (from UDP-D-glucuronate)
Pathway class: UDP-sugar Biosynthesis
Part of: UDP-sugars interconversion
Evidence in the reference record: computational

Summary (from the reference record of this pathway):
General Information: Galacturonate (GalA) is a major sugar residue of plant polysaccharides and a minor component of some plant arabinogalactan proteins [PMID 8727785]. GalA is also found in various cell-surface polysaccharides of different Gram-negative and Gram-positive bacteria (for review, see [PMID 15563616]). The incorporation of GalA into those polysaccharides is performed by transfer of the GalA residue from its activated nucleotide-sugar form: UDP-α-D-galacturonate (UDP-GalA). This nucleotide sugar is formed through the conversion of UDP-α-D-glucuronate (UDP-GlcA) to UDP-GalA by a nucleotide-sugar 4-epimerase. For some plants, the UDP-α-D-glucuronate biosynthesis (from myo-inositol) leading to the formation of UDP-GlcA from myo-inositol was shown to be a major source of UDP-GalA. However, myo-inositol is not always a quantitatively important source of carbon for cell wall uronide and pentose units.

Steps:
1. UDP-α-D-glucuronate => UDP-α-D-galacturonate (EC 5.1.3.6; UDP-GLUCURONATE-4-EPIMERASE-RXN)
   enzyme: UDP-glucuronate 4-epimerase, encoded by Zm00001eb010710, Zm00001eb036220, Zm00001eb252270, Zm00001eb257590, Zm00001eb278370, Zm00001eb280450, Zm00001eb287360, Zm00001eb317540, Zm00001eb374410, Zm00001eb398580, Zm00001eb438750

Genes (11): Zm00001eb010710, Zm00001eb036220, Zm00001eb252270, Zm00001eb257590, Zm00001eb278370, Zm00001eb280450, Zm00001eb287360, Zm00001eb317540, Zm00001eb374410, Zm00001eb398580, Zm00001eb438750
